Organism: Rattus norvegicus (translated from human by orthology)
Modification: phosphorylation

Substrates and sites (the sources may list a subunit or partner of the modifying enzyme):
1. Prkcb: Thr500 [SIGNOR; PMID 17227757]; Thr500 [HPRD, PhosphoSite, SIGNOR, phosphoELM; PMID 17227757]

Enzyme: Blvra
Protein name: Biliverdin reductase A